DTTP biosynthesis in Micromonospora sagamiensis

Class: Pyrimidine metabolism. Proteins placed by automatic annotation (unreviewed entries).

Member: thymidylate synthase (FAD) (EC 2.1.1.148). Genes: thyX (JD81_04198, A0A562WK29)
  dUMP + (6R)-5,10-methylene-5,6,7,8-tetrahydrofolate + NADPH + H(+) = dTMP + (6S)-5,6,7,8-tetrahydrofolate + NADP(+) [RHEA:29043]
